PlantSEED subsystem: Calvin-Benson-Bassham cycle

Organism: Volvox carteri. PlantSEED functional roles with their genes and reactions; genes were assigned by protein similarity to curated Arabidopsis enzymes.

Fructose-bisphosphate aldolase class I (EC 4.1.2.13)
  genes: Vocar20004315m, Vocar20007428m, Vocar20001339m, Vocar20003622m
  beta-D-Fructose 1,6-bisphosphate <=> Glycerone-phosphate + Glyceraldehyde3-phosphate
  Sedoheptulose 1,7-bisphosphate <=> Glycerone-phosphate + D-Erythrose4-phosphate
Triosephosphate isomerase (EC 5.3.1.1)
  genes: Vocar20008595m
  Glyceraldehyde3-phosphate <=> Glycerone-phosphate
Sedoheptulose-1,7-bisphosphatase (EC 3.1.3.37)
  genes: Vocar20008027m
  H2O + Sedoheptulose 1,7-bisphosphate => Phosphate + Sedoheptulose7-phosphate
Transketolase (EC 2.2.1.1)
  genes: Vocar20010613m
  Glyceraldehyde3-phosphate + beta-D-Fructose 6-phosphate <=> D-Xylulose5-phosphate + D-Erythrose4-phosphate
  Glyceraldehyde3-phosphate + Sedoheptulose7-phosphate <=> ribose-5-phosphate + D-Xylulose5-phosphate
Ribose 5-phosphate isomerase A (EC 5.3.1.6)
  genes: Vocar20005741m
  ribose-5-phosphate <=> D-Ribulose5-phosphate
Phosphoribulokinase (EC 2.7.1.19)
  genes: Vocar20006741m
  ATP + D-Ribulose5-phosphate <=> ADP + H+ + D-Ribulose 1,5-bisphosphate
Protein CP12, regulation of Calvin cycle via association/dissociation of PRK/CP12/GAPDH complex
  genes: Vocar20011034m
  NADP + Phosphate + Glyceraldehyde3-phosphate <=> NADPH + H+ + 1,3-Bisphospho-D-glycerate
  ATP + D-Ribulose5-phosphate <=> ADP + H+ + D-Ribulose 1,5-bisphosphate
Ribulose bisphosphate carboxylase small chain (EC 4.1.1.39)
  genes: Vocar20003649m, Vocar20003703m, Vocar20003650m, Vocar20003726m, Vocar20003629m, Vocar20003556m, Vocar20003598m
  O2 + D-Ribulose 1,5-bisphosphate => 2 H+ + 3-Phosphoglycerate + 2-Phosphoglycolate
  H2O + CO2 + D-Ribulose 1,5-bisphosphate <=> 2 H+ + 2 3-Phosphoglycerate
Phosphoglycerate kinase (EC 2.7.2.3)
  genes: Vocar20013032m, Vocar20000403m
  ATP + 3-Phosphoglycerate <=> ADP + 1,3-Bisphospho-D-glycerate
NADPH-dependent glyceraldehyde-3-phosphate dehydrogenase (EC 1.2.1.13)
  genes: Vocar20007265m
  NADP + Phosphate + Glyceraldehyde3-phosphate <=> NADPH + H+ + 1,3-Bisphospho-D-glycerate
Fructose-1,6-bisphosphatase, type I (EC 3.1.3.11)
  genes: Vocar20000789m
  H2O + beta-D-Fructose 1,6-bisphosphate <=> Phosphate + beta-D-Fructose 6-phosphate
Ribulose-phosphate 3-epimerase (EC 5.1.3.1)
  genes: Vocar20003737m, Vocar20000806m
  D-Ribulose5-phosphate <=> D-Xylulose5-phosphate

Class: Central Carbon

MetaCyc pathways covered: Calvin-Benson-Bassham cycle